EMBL GEMs Bryobacter aggregatus MPL3: Sulfur metabolism
Organism: Bryobacter aggregatus MPL3
6 reactions and 4 genes.
The model file names no subsystems; reactions are grouped by the subsystem or pathway that their identifiers have in BiGG, VMH, KEGG or MetaCyc, so a group may be only a fragment of its pathway.

1. Adenosine 5'-phosphosulfate reductase;, EC 1.8.4.10
   Adenosine 5'-phosphosulfate + Reduced thioredoxin -> AMP + 2 H+ + Sulfite + Oxidized thioredoxin  (cytosol)
   Genes: WP_031499205.1

2. Sulfite reductase (NADPH2), EC 1.8.1.2
   5 H+ + 3 Nicotinamide adenine dinucleotide phosphate - reduced + Sulfite -> 3 H2O + Hydrogen sulfide + 3 Nicotinamide adenine dinucleotide phosphate  (cytosol)
   Genes: WP_031500124.1 and WP_051669477.1

3. Thiosulfate Reductase, EC 2.8.1.3
   2 Reduced glutathione + Thiosulfate <-> Oxidized glutathione + Hydrogen sulfide + Sulfite  (cytosol)

4. FMNH2 dependent monooxygenase
   Reduced FMN + O2 + Taurine -> Aminoacetaldehyde + FMN + H+ + H2O + Sulfite  (cytosol)

5. Aminoacetaldehyde oxidation
   Aminoacetaldehyde + H2O + Nicotinamide adenine dinucleotide -> Glycine + 2 H+ + Nicotinamide adenine dinucleotide - reduced  (cytosol)
   Genes: WP_051670326.1

6. Metanesulfonate reductase  NADPH2, EC 1.8.2.2
   3 H2O + 3 Nicotinamide adenine dinucleotide phosphate + Methanethiol <-> 4 H+ + Methanesulfonate + 3 Nicotinamide adenine dinucleotide phosphate - reduced  (cytosol)